Organism: Pseudoscardovia suis. Proteins placed by automatic annotation (unreviewed entries).

Sub-pathway: menaquinol from 1,4-dihydroxy-2-naphthoate
Step 1 of 2: 1,4-dihydroxy-2-naphthoate polyprenyltransferase (EC 2.5.1.74). Genes: menA (PSSU_1064, A0A261EWB2)
  an all-trans-polyprenyl diphosphate + 1,4-dihydroxy-2-naphthoate + H(+) = a 2-demethylmenaquinol + CO2 + diphosphate [RHEA:26478]

Pathway: menaquinone biosynthesis (quinol/quinone metabolism) in Pseudoscardovia suis.
